Protein glycosylation in Streptococcus danieliae

Class: Protein modification. Proteins placed by automatic annotation (unreviewed entries).

Member. Genes: gtfA (HZY93_02240, A0A7Z0RR52)
  L-seryl-[protein] + UDP-N-acetyl-alpha-D-glucosamine = 3-O-[N-acetyl-alpha-D-glucosaminyl]-L-seryl-[protein] + UDP + H(+) [RHEA:59872]
Other members. Genes: gtf3 (HZY93_02195, A0A7Z0LC87), gtfB (HZY93_02245, A0A7Z0LCG3)
